EMBL GEMs Endozoicomonas montiporae CL 33: Nucleotide Salvage Pathway
Organism: Endozoicomonas montiporae CL 33
126 reactions and 67 genes.
The model file names no subsystems; reactions are grouped by the subsystem or pathway that their identifiers have in BiGG, VMH, KEGG or MetaCyc, so a group may be only a fragment of its pathway.

- 2',3'-Cyclic UMP + H2O → 3'-UMP + H+ in the periplasm. 2',3'-cyclic-nucleotide phosphodiesterase (UMP) (periplasm) (EC 3.1.4.16), encoded by WP_034878951.1.
- 3'-UMP + H2O → Phosphate + Uridine in the periplasm. 3'-nucleotidase (UMP) (periplasm) (EC 3.1.3.6), encoded by WP_034878951.1.
- 2',3'-Cyclic CMP + H2O → 3'-cmp + H+ in the periplasm. 2',3'-cyclic-nucleotide phosphodiesterase (CMP) (periplasm) (EC 3.1.4.16), encoded by WP_034878951.1.
- 3'-cmp + H2O → Cytidine + Phosphate in the periplasm. 3'-nucleotidase (CMP) (periplasm) (EC 3.1.3.6), encoded by WP_034878951.1.
- 2',3'-Cyclic AMP + H2O → 3'-AMP + H+ in the periplasm. 2',3'-cyclic-nucleotide phosphodiesterase (AMP) (periplasm) (EC 3.1.4.16), encoded by WP_034878951.1.
- 3'-AMP + H2O → Adenosine + Phosphate in the periplasm. 3'-nucleotidase (AMP) (periplasm) (EC 3.1.3.6), encoded by WP_034878951.1.
- 2',3'-Cyclic GMP + H2O → 3'-GMP + H+ in the periplasm. 2',3'-cyclic-nucleotide phosphodiesterase (GMP) (periplasm) (EC 3.1.4.16), encoded by WP_034878951.1.
- 3'-GMP + H2O → Guanosine + Phosphate in the periplasm. 3'-nucleotidase (GMP) (periplasm) (EC 3.1.3.6), encoded by WP_034878951.1.
- AMP + ATP ⇌ 2 ADP in the cytosol. Adenylate kinase (EC 2.7.4.3), encoded by WP_034875822.1.
- ATP → CAMP + Diphosphate in the cytosol. Adenylate cyclase (EC 4.6.1.1), encoded by WP_051790017.1.
- CAMP + H2O → AMP + H+ in the cytosol. 3',5'-cyclic-nucleotide phosphodiesterase (EC 3.1.4.53), encoded by WP_034874293.1 or WP_034877817.1 or WP_051790389.1 or WP_082212309.1.
- 2 ATP + H+ → P1,P4-Bis(5'-adenosyl) tetraphosphate + Diphosphate in the cytosol. Ap4A synthetase (EC 2.7.7), encoded by WP_034877680.1.
- P1,P4-Bis(5'-adenosyl) tetraphosphate + H2O → 2 ADP + 2 H+ in the cytosol. Ap4A hydrolase (EC 3.6.1.41), encoded by WP_034876298.1.
- ATP + H+ + H2O → ITP + Ammonium in the cytosol. ATP amine hydrolysis (spontaneous) (EC 3.5.4.18), spontaneous (no gene).
- H2O + ITP → H+ + IDP + Phosphate in the cytosol. Nucleoside-triphosphatase (ITP) (EC 3.6.1.5), encoded by WP_034879346.1.
- H2O + ITP → H+ + IMP + Diphosphate in the cytosol. Nucleoside triphosphate pyrophosphorylase (itp) (EC 3.6.1.8), encoded by WP_034879406.1.
- H2O + IMP → Inosine + Phosphate in the cytosol. 5'-nucleotidase (IMP) (EC 3.1.3.5), encoded by WP_034873138.1 or WP_034879315.1 or WP_034879763.1.
- H2O + Inosine → Hypoxanthine + D-Ribose in the cytosol. Inosine hydrolase (EC 3.2.2.8), encoded by WP_034873936.1.
- H2O + Hypoxanthine + NAD+ → H+ + NADH + Xanthine in the cytosol. Hypoxanthine dehydrogenase (EC 1.17.1.4), encoded by WP_034876229.1 or (WP_034876268.1 and WP_034876270.1 and WP_034876273.1).
- Phosphate + Xanthosine ⇌ Alpha-D-Ribose 1-phosphate + Xanthine in the cytosol. Purine-nucleoside phosphorylase (Xanthosine) (EC 2.4.2.1), encoded by WP_034879246.1.
- Adenosine + Phosphate ⇌ Adenine + Alpha-D-Ribose 1-phosphate in the cytosol. Purine-nucleoside phosphorylase (Adenosine) (EC 2.4.2.1), encoded by WP_034879246.1.
- Adenine + H+ + H2O → Hypoxanthine + Ammonium in the cytosol. Adenine deaminase (EC 3.5.4.2), encoded by WP_034879248.1 or WP_034879249.1.
- Hypoxanthine + 5-Phospho-alpha-D-ribose 1-diphosphate → IMP + Diphosphate in the cytosol. Hypoxanthine phosphoribosyltransferase (Hypoxanthine) (EC 2.4.2.8), encoded by WP_034872717.1 or WP_034876650.1.
- Inosine + Phosphate ⇌ Hypoxanthine + Alpha-D-Ribose 1-phosphate in the cytosol. Purine-nucleoside phosphorylase (Inosine) (EC 2.4.2.15), encoded by WP_034879246.1.
- Deoxyinosine + Phosphate ⇌ 2-Deoxy-D-ribose 1-phosphate + Hypoxanthine in the cytosol. Purine-nucleoside phosphorylase (Deoxyinosine) (EC 2.4.2.4), encoded by WP_034879246.1.
- Deoxyuridine + Phosphate ⇌ 2-Deoxy-D-ribose 1-phosphate + Uracil in the cytosol. Deoxyuridine phosphorylase (EC 2.4.2.4), encoded by WP_034879161.1 or WP_034879246.1.
- Deoxyadenosine + Phosphate ⇌ 2-Deoxy-D-ribose 1-phosphate + Adenine in the cytosol. Purine-nucleoside phosphorylase (Deoxyadenosine) (EC 2.4.2.1), encoded by WP_034879246.1.
- Deoxyguanosine + Phosphate ⇌ 2-Deoxy-D-ribose 1-phosphate + Guanine in the cytosol. Purine-nucleoside phosphorylase (Deoxyguanosine) (EC 2.4.2.4), encoded by WP_034879246.1.
- Phosphate + Thymidine ⇌ 2-Deoxy-D-ribose 1-phosphate + Thymine in the cytosol. Thymidine phosphorylase (EC 2.4.2.4), encoded by WP_034879161.1.
- Guanine + H+ + H2O → Ammonium + Xanthine in the cytosol. Guanine deaminase (EC 3.5.4.3), encoded by WP_034877429.1 or WP_034879150.1.
- H2O + NAD+ + Xanthine → H+ + NADH + Urate in the cytosol. Xanthine dehydrogenase (EC 1.17.1.4), encoded by WP_034876229.1 or (WP_034876268.1 and WP_034876270.1 and WP_034876273.1).
- 5-Phospho-alpha-D-ribose 1-diphosphate + Xanthine → Diphosphate + Xanthosine 5'-phosphate in the cytosol. Xanthine phosphoribosyltransferase (EC 2.4.2.8), encoded by WP_034872717.1.
- H2O + Xanthosine 5'-phosphate → Phosphate + Xanthosine in the cytosol. 5'-nucleotidase (XMP) (EC 3.1.3.5), encoded by WP_034873138.1 or WP_034879315.1 or WP_034879763.1.
- H2O + Xanthosine → D-Ribose + Xanthine in the cytosol. Xanthosine hydrolase (EC 3.2.2.1), encoded by WP_034873936.1.
- Guanine + 5-Phospho-alpha-D-ribose 1-diphosphate → GMP + Diphosphate in the cytosol. Guanine phosphoribosyltransferase (EC 2.4.2.8), encoded by WP_034872717.1 or WP_034876650.1.
- ATP + GMP ⇌ ADP + GDP in the cytosol. Guanylate kinase (GMP:ATP) (EC 2.7.4.8), encoded by WP_034879285.1.
- GMP + H2O → Guanosine + Phosphate in the cytosol. 5'-nucleotidase (GMP) (EC 3.1.3.5), encoded by WP_034873138.1 or WP_034879315.1.
- ATP + Guanosine → ADP + GMP + H+ in the cytosol. Guanosine kinase (EC 2.7.1.73), encoded by WP_034873357.1.
- Guanosine + Phosphate ⇌ Guanine + Alpha-D-Ribose 1-phosphate in the cytosol. Purine-nucleoside phosphorylase (Guanosine) (EC 2.4.2.15), encoded by WP_034879246.1.
- Phosphate + Uridine ⇌ Alpha-D-Ribose 1-phosphate + Uracil in the cytosol. Pyrimidine-nucleoside phosphorylase (uracil) (EC 2.4.2.3), encoded by WP_034877846.1.
- 5-Phospho-alpha-D-ribose 1-diphosphate + Uracil → Diphosphate + UMP in the cytosol. Uracil phosphoribosyltransferase (EC 2.4.2.9), encoded by WP_034876652.1.
- H2O + UMP → Phosphate + Uridine in the cytosol. 5'-nucleotidase (UMP) (EC 3.1.3.5), encoded by WP_034873138.1 or WP_034879315.1 or WP_034879763.1.
- GTP + Uridine → GDP + H+ + UMP in the cytosol. Uridine kinase (GTP:Uridine) (EC 2.7.1.48), encoded by WP_034877096.1.
- ATP + UMP ⇌ ADP + UDP in the cytosol. UMP kinase (EC 2.7.4.4), encoded by WP_051789397.1 or WP_051789519.1.
- Adenine + 5-Phospho-alpha-D-ribose 1-diphosphate → AMP + Diphosphate in the cytosol. Adenine phosphoribosyltransferase (EC 2.4.2.8), encoded by WP_034872717.1 or WP_034876979.1.
- ATP + Inosine → ADP + H+ + IMP in the cytosol. Insosine kinase (EC 2.7.1.73), encoded by WP_034873357.1.
- Cytosine + H+ + H2O → Ammonium + Uracil in the cytosol. Cytosine deaminase (EC 3.5.4.1), encoded by WP_034872701.1 or WP_082212160.1.
- ATP + CMP ⇌ ADP + CDP in the cytosol. Cytidylate kinase (CMP) (EC 2.7.4.25), encoded by WP_051789519.1.
- ATP + CDP ⇌ ADP + CTP in the cytosol. Nucleoside-diphosphate kinase (ATP:CDP) (EC 2.7.4.6), encoded by WP_034873035.1.
- CTP + H2O → CDP + H+ + Phosphate in the cytosol. Nucleoside-triphosphatase (CTP) (EC 3.6.1.5), encoded by WP_034879346.1 or WP_082212276.1.
- CDP + H+ + Phosphoenolpyruvate → CTP + Pyruvate in the cytosol. Pyruvate kinase(4) (EC 2.7.1.40), encoded by WP_051789285.1.
- CTP + H2O → CMP + H+ + Diphosphate in the cytosol. Nucleoside triphosphate pyrophosphorylase (ctp) (EC 3.6.1.8), encoded by WP_034872622.1 or WP_051790192.1.
- CTP + Reduced thioredoxin → DCTP + H2O + Oxidized thioredoxin in the cytosol. Ribonucleoside triphosphate reductase  CTP (EC 1.17.4.2), encoded by WP_034872350.1.
- ATP + DCDP ⇌ ADP + DCTP in the cytosol. Nucleoside-diphosphate kinase (ATP:dCDP) (EC 2.7.4.6), encoded by WP_034873035.1.
- DCTP + H2O → DCMP + H+ + Diphosphate in the cytosol. Nucleoside triphosphate pyrophosphorylase (dctp) (EC 3.6.1.65), encoded by WP_034872622.1 or WP_051790192.1.
- ATP + DCMP ⇌ ADP + DCDP in the cytosol. Cytidylate kinase (dCMP) (EC 2.7.4.25), encoded by WP_051789519.1.
- DCMP + H2O → Deoxycytidine + Phosphate in the cytosol. 5'-nucleotidase (dCMP) (EC 3.1.3.89), encoded by WP_034873138.1 or WP_034879315.1 or WP_034879763.1.
- Deoxycytidine + H+ + H2O → Deoxyuridine + Ammonium in the cytosol. Deoxycytidine deaminase (EC 3.5.4.5), encoded by WP_051790589.1.
- ATP + Deoxyuridine → ADP + DUMP + H+ in the cytosol. Deoxyuridine kinase (ATP:Deoxyuridine) (EC 2.7.1.21), encoded by WP_034877168.1.
- DUMP + H2O → Deoxyuridine + Phosphate in the cytosol. 5'-nucleotidase (dUMP) (EC 3.1.3.89), encoded by WP_034879315.1 or WP_034879763.1.
- DUMP + 5,10-Methylenetetrahydrofolate → 7,8-Dihydrofolate + DTMP in the cytosol. Thymidylate synthase (EC 2.1.1.45), encoded by WP_034874797.1 or WP_034879492.1.
- ATP + DTMP ⇌ ADP + DTDP in the cytosol. DTMP kinase (EC 2.7.4.9), encoded by WP_034872526.1 or WP_082211643.1.
- ATP + DTDP ⇌ ADP + DTTP in the cytosol. Nucleoside-diphosphate kinase (ATP:dTDP) (EC 2.7.4.6), encoded by WP_034873035.1.
- DTTP + H2O → DTMP + H+ + Diphosphate in the cytosol. Nucleoside triphosphate pyrophosphorylase (dttp) (EC 3.6.1.19), encoded by WP_034872622.1.
- DTMP + H2O → Phosphate + Thymidine in the cytosol. 5'-nucleotidase (dTMP) (EC 3.1.3.89), encoded by WP_034873138.1 or WP_034879315.1 or WP_034879763.1.
- ATP + Thymidine → ADP + DTMP + H+ in the cytosol. Thymidine kinase (ATP:thymidine) (EC 2.7.1.21), encoded by WP_034877168.1.
- ATP + DUMP ⇌ ADP + DUDP in the cytosol. Uridylate kinase (dUMP) (EC 2.7.4.9), encoded by WP_034872526.1.
- ATP + DUDP ⇌ ADP + DUTP in the cytosol. Nucleoside-diphosphate kinase (ATP:dUDP) (EC 2.7.4.6), encoded by WP_034873035.1.
- DUTP + H2O → DUMP + H+ + Diphosphate in the cytosol. DUTP diphosphatase (EC 3.6.1.23), encoded by WP_034872622.1 or WP_034879107.1.
- CDP + Reduced thioredoxin → DCDP + H2O + Oxidized thioredoxin in the cytosol. Ribonucleoside-diphosphate reductase (CDP) (EC 1.17.4.1), encoded by WP_034879077.1 or (WP_034878056.1 and WP_034878057.1) or (WP_034878056.1 and WP_034878057.1 and WP_034879077.1).
- 2 GTP → 2 Diphosphate + Cyclic diguanosine monophosphate in the cytosol. Diguanylate cyclase, encoded by WP_034877817.1 or WP_034877871.1 or WP_051789218.1 or WP_051789394.1 or WP_051789856.1 or WP_051789943.1 or WP_082212220.1 or WP_082212309.1 or WP_086936422.1.
- GTP + 2 H2O → GMP + 2 H+ + 2 Phosphate in the cytosol. GTP diphosphohydrolase (EC 3.6.1.5), encoded by WP_082212276.1.
- GTP + H+ + H2O → Ammonium + XTP in the cytosol. GTP amine hydrolysis (spontaneous), spontaneous (no gene).
- H2O + XTP → H+ + Diphosphate + Xanthosine 5'-phosphate in the cytosol. Nucleoside triphosphate pyrophosphorylase (xtp) (EC 3.6.1.66), encoded by WP_034879406.1.
- GTP → 3',5'-Cyclic GMP + Diphosphate in the cytosol. Guanylate cyclase (EC 4.6.1.2), encoded by WP_051790017.1.
- 3',5'-Cyclic GMP + H2O → GMP + H+ in the cytosol. 3',5'-cyclic-nucleotide phosphodiesterase (EC 3.1.4.35), encoded by WP_034874293.1 or WP_051790389.1 or WP_082212309.1.
- H2O + 5-Phosphoguanylyl(3->5)guanosine → 2 GMP + H+ in the cytosol. Linear diguanylate phosphodiesterase, no gene assigned.
- H+ + Malonate semialdehyde + NADPH → 3-Hydroxypropanoate + NADP+ in the cytosol. Malonic semialdehyde reductase (EC 1.1.1.298), encoded by WP_034878284.1.
- ATP + GDP ⇌ ADP + GTP in the cytosol. Nucleoside-diphosphate kinase (ATP:GDP) (EC 2.7.4.6), encoded by WP_034873035.1.
- ATP + UDP ⇌ ADP + UTP in the cytosol. Nucleoside-diphosphate kinase (ATP:UDP) (EC 2.7.4.6), encoded by WP_034873035.1.
- H2O + UTP → H+ + Diphosphate + UMP in the cytosol. Nucleoside triphosphate pyrophosphorylase (utp) (EC 3.6.1.8), encoded by WP_034872622.1.
- Reduced thioredoxin + UTP → DUTP + H2O + Oxidized thioredoxin in the cytosol. Ribonucleoside triphosphate reductase  UTP (EC 1.17.4.2), encoded by WP_034872350.1.
- ATP + H+ + Nicotinate D-ribonucleotide ⇌ Deamino-NAD+ + Diphosphate in the cytosol. Nicotinate-nucleotide adenylyltransferase (EC 2.7.7.18), encoded by WP_051790582.1.
- H2O + Xanthosine 5'-phosphate → Phosphate + Xanthosine in the periplasm. 5'-nucleotidase (XMP) (EC 3.1.3.5), encoded by WP_034879315.1.
- H2O + IMP → Inosine + Phosphate in the periplasm. 5'-nucleotidase (IMP) (EC 3.1.3.5), encoded by WP_034879315.1.
- DIMP + H2O → Deoxyinosine + Phosphate in the periplasm. 5'-nucleotidase (dIMP) (periplasm), encoded by WP_034879315.1.
- DUMP + H2O → Deoxyuridine + Phosphate in the periplasm. 5'-nucleotidase (dUMP) (EC 3.1.3.89), encoded by WP_034879315.1.
- H2O + UMP → Phosphate + Uridine in the periplasm. 5'-nucleotidase (UMP) (EC 3.1.3.5), encoded by WP_034879315.1.
- DCMP + H2O → Deoxycytidine + Phosphate in the periplasm. 5'-nucleotidase (dCMP) (EC 3.1.3.89), encoded by WP_034879315.1.
- CMP + H2O → Cytidine + Phosphate in the cytosol. 5'-nucleotidase (CMP) (EC 3.1.3.91), encoded by WP_034873138.1 or WP_034879315.1 or WP_034879763.1.
- Cytidine + H+ + H2O → Ammonium + Uridine in the cytosol. Cytidine deaminase (EC 3.5.4.5), encoded by WP_051790589.1.
- Cytidine + GTP → CMP + GDP + H+ in the cytosol. Cytidine kinase (GTP) (EC 2.7.1.48), encoded by WP_034877096.1.
- CMP + H2O → Cytidine + Phosphate in the periplasm. 5'-nucleotidase (CMP) (EC 3.1.3.91), encoded by WP_034879315.1.
- DTMP + H2O → Phosphate + Thymidine in the periplasm. 5'-nucleotidase (dTMP) (EC 3.1.3.89), encoded by WP_034879315.1.
- DAMP + H2O → Deoxyadenosine + Phosphate in the periplasm. 5'-nucleotidase (dAMP) (EC 3.1.3.89), encoded by WP_034879315.1.
- AMP + H2O → Adenosine + Phosphate in the cytosol. 5'-nucleotidase (AMP) (EC 3.1.3.5), encoded by WP_034873138.1 or WP_034879315.1 or WP_034879763.1.
- Adenosine + H+ + H2O → Inosine + Ammonium in the cytosol. Adenosine deaminase (EC 3.5.4.4), encoded by WP_034876014.1 or WP_034877825.1.
- Adenosine + ATP → ADP + AMP + H+ in the cytosol. Adenosine kinase (EC 2.7.1.74), encoded by WP_034873819.1.
- AMP + H2O → Adenosine + Phosphate in the periplasm. 5'-nucleotidase (AMP) (EC 3.1.3.5), encoded by WP_034879315.1.
- DGMP + H2O → Deoxyguanosine + Phosphate in the periplasm. 5'-nucleotidase (dGMP) (EC 3.1.3.89), encoded by WP_034879315.1.
- GMP + H2O → Guanosine + Phosphate in the periplasm. 5'-nucleotidase (GMP) (EC 3.1.3.5), encoded by WP_034879315.1.
- GTP + H2O → GDP + H+ + Phosphate in the cytosol. Nucleoside-triphosphatase (GTP) (EC 3.6.5.6), encoded by WP_034879346.1 or WP_082212276.1.
- GTP + H2O → GMP + H+ + Diphosphate in the cytosol. Nucleoside triphosphate pyrophosphorylase (gtp) (EC 3.6.1.8), encoded by WP_034872622.1 or WP_051790192.1.
- ATP + H2O → AMP + H+ + Diphosphate in the cytosol. Nucleoside triphosphate pyrophosphorylase (atp) (EC 3.6.1.8), encoded by WP_034872622.1.
- GTP + H2O → Guanosine + Inorganic triphosphate in the cytosol. Nucleoside triphosphate tripolyhydrolase, encoded by WP_034874281.1.
- H+ + Phosphoenolpyruvate + UDP → Pyruvate + UTP in the cytosol. Pyruvate kinase(2) (EC 2.7.1.40), encoded by WP_051789285.1.
- GDP + H+ + Phosphoenolpyruvate → GTP + Pyruvate in the cytosol. Pyruvate kinase(3) (EC 2.7.1.40), encoded by WP_051789285.1.
- ADP + Reduced thioredoxin → DADP + H2O + Oxidized thioredoxin in the cytosol. Ribonucleoside-diphosphate reductase (ADP) (EC 1.17.4.1), encoded by WP_034879077.1 or (WP_034878056.1 and WP_034878057.1) or (WP_034878056.1 and WP_034878057.1 and WP_034879077.1).
- ATP + DAMP ⇌ ADP + DADP in the cytosol. Deoxyadenylate kinase (EC 2.7.4.3), encoded by WP_034875822.1 or WP_034878302.1.
- ATP + DADP ⇌ ADP + DATP in the cytosol. Nucleoside-diphosphate kinase (ATP:dADP) (EC 2.7.4.6), encoded by WP_034873035.1.
- DATP + H+ + H2O → DITP + Ammonium in the cytosol. DATP amine hydrolysis (spontaneous), spontaneous (no gene).
- DITP + H2O → DIMP + H+ + Diphosphate in the cytosol. Nucleoside triphosphate pyrophosphorylase (ditp) (EC 3.6.1.66), encoded by WP_034879406.1.
- DIMP + H2O → Deoxyinosine + Phosphate in the cytosol. 5'-nucleotidase (dIMP), no gene assigned.
- DATP + H2O → DAMP + H+ + Diphosphate in the cytosol. Nucleoside triphosphate pyrophosphorylase (datp) (EC 3.6.1.19), encoded by WP_034872622.1.
- DAMP + H2O → Deoxyadenosine + Phosphate in the cytosol. 5'-nucleotidase (dAMP) (EC 3.1.3.89), encoded by WP_034873138.1 or WP_034879315.1 or WP_034879763.1.
- Deoxyadenosine + H+ + H2O → Deoxyinosine + Ammonium in the cytosol. Deoxyadenosine deaminase (EC 3.5.4.4), encoded by WP_034876014.1 or WP_034877825.1.
- GDP + Reduced thioredoxin → DGDP + H2O + Oxidized thioredoxin in the cytosol. Ribonucleoside-diphosphate reductase (GDP) (EC 1.17.4.1), encoded by WP_034879077.1 or (WP_034878056.1 and WP_034878057.1) or (WP_034878056.1 and WP_034878057.1 and WP_034879077.1).
- ATP + DGMP ⇌ ADP + DGDP in the cytosol. Deoxyguanylate kinase (dGMP:ATP) (EC 2.7.4.8), encoded by WP_034879285.1.
- ATP + DGDP ⇌ ADP + DGTP in the cytosol. Nucleoside-diphosphate kinase (ATP:dGDP) (EC 2.7.4.6), encoded by WP_034873035.1.
- DGTP + H2O → DGMP + H+ + Diphosphate in the cytosol. Nucleoside triphosphate pyrophosphorylase (dgtp) (EC 3.6.1.19), encoded by WP_034872622.1 or WP_051790192.1.
- DGMP + H2O → Deoxyguanosine + Phosphate in the cytosol. 5'-nucleotidase (dGMP) (EC 3.1.3.89), encoded by WP_034873138.1 or WP_034879315.1 or WP_034879763.1.
- DGTP + H2O → Deoxyguanosine + Inorganic triphosphate in the cytosol. Nucleoside triphosphate tripolyhydrolase (EC 3.1.5.1), encoded by WP_034874281.1.
- Reduced thioredoxin + UDP → DUDP + H2O + Oxidized thioredoxin in the cytosol. Ribonucleoside-diphosphate reductase (UDP) (EC 1.17.4.1), encoded by WP_034879077.1 or (WP_034878056.1 and WP_034878057.1) or (WP_034878056.1 and WP_034878057.1 and WP_034879077.1).
- ATP + Reduced thioredoxin → DATP + H2O + Oxidized thioredoxin in the cytosol. Ribonucleoside triphosphate reductase  ATP (EC 1.17.4.2), encoded by WP_034872350.1.
- GTP + Reduced thioredoxin → DGTP + H2O + Oxidized thioredoxin in the cytosol. Ribonucleoside triphosphate reductase  GTP (EC 1.17.4.2), encoded by WP_034872350.1.
- GTP + Flavodoxin (reduced) - obsolete → DGTP + H2O + Flavodoxin (oxidized) - obsolete in the cytosol. Ribonucleoside-triphosphate reductase (GTP) (flavodoxin), no gene assigned.